Pathway: Proteasome - Microlunatus phosphovorus
KEGG pathway mph03050
Organism: Microlunatus phosphovorus (Prokaryotes > Bacteria > Actinomycetota > Microlunatus)
The steps and any description are KEGG's general ones. This genome's genes are matched to them by orthology.
Class: Genetic Information Processing > Folding, sorting and degradation

[Genes]
* prcA (MLP_26100): 20S proteasome alpha-type subunit [K03432; EC 3.4.25.1]
* prcB (MLP_26110): 20S proteasome beta-type subunit [K03433; EC 3.4.25.1]
* mpa (MLP_26180): proteasome-associated ATPase [K13527]
